Two-component system - Pedobacter cryoconitis
KEGG pathway pcm02020
Organism: Pedobacter cryoconitis (Prokaryotes > Bacteria > Bacteroidota > Pedobacter)
The steps and any description are KEGG's general ones. This genome's genes are matched to them by orthology.
Class: Environmental Information Processing > Signal transduction

[Interactions and regulation (reference wiring, genes placed by orthology)]
- Orthophosphate is linked to AY601_1880 [phoR] group (AY601_1880 [phoR], AY601_3817 [phoR], AY601_3917 [phoR], AY601_3924 [phoR]) (relation type not given).
- AY601_1880 [phoR] group activates AY601_2294 [phoB]/AY601_4885 [phoB]/AY601_4891 [phoB] and AY601_0676 [phoB1] by phosphorylation.
- AY601_2294 [phoB]/AY601_4885 [phoB]/AY601_4891 [phoB] induces expression of AY601_3723 [ALP]/AY601_3759 [ALP].
- AY601_0676 [phoB1] induces expression of AY601_3723 [ALP]/AY601_3759 [ALP].
- Potassium cation activates AY601_0472 [kdpD].

[Genes]
- AY601_1880: hypothetical protein [K07636; EC 2.7.13.3]
- AY601_3817: Histidine kinase [K07636; EC 2.7.13.3]
- AY601_3917: Histidine kinase [K07636; EC 2.7.13.3]
- AY601_3924: Histidine kinase [K07636; EC 2.7.13.3]
- AY601_2294: Transcriptional regulator [K07657]
- AY601_4885: Transcriptional regulator [K07657]
- AY601_4891: hypothetical protein [K07657]
- AY601_0676: Response regulator receiver [K07658]
- AY601_3723: alkaline phosphatase [K01077; EC 3.1.3.1]
- AY601_3759: alkaline phosphatase [K01077; EC 3.1.3.1]
- AY601_0188: two-component system response regulator [K07659]
- AY601_2609: serine protease DO-like protein [K04771; EC 3.4.21.107]
- AY601_3912: Serine protease [K04771; EC 3.4.21.107]
- AY601_0472: FrrC, osmosensitive K+ channel histidine kinase [K07646; EC 2.7.13.3]
- AY601_0467: Potassium-transporting ATPase
- AY601_0468: potassium transporter KtrB [K01547; EC 7.2.2.6]
- AY601_0469: Potassium-transporting ATPase
